Pathway: Carbon fixation pathways in prokaryotes - Streptomyces formicae
KEGG pathway sfk00720
Organism: Streptomyces formicae (Prokaryotes > Bacteria > Actinomycetota > Streptomyces)
Projected from a reference pathway through KEGG orthologs, so not all of it need apply to this organism.
Class: Metabolism > Energy metabolism

Phosphate acetyltransferase-acetate kinase pathway, acetyl-CoA => acetate (module M00579, complete in this genome)
1) Acetyl-CoA <=> Acetyl phosphate. Acetyl-CoA + Orthophosphate <=> CoA + Acetyl phosphate (R00230, EC 2.3.1.8). Catalysed by phosphate acetyltransferase: KY5_5551c.
2) Acetyl phosphate <=> Acetate. ATP + Acetate <=> ADP + Acetyl phosphate (R00315, EC 2.7.2.1). Catalysed by acetate kinase: KY5_5550c.

Reductive citrate cycle (Arnon-Buchanan cycle) (module M00173, partly present)
1) Acetyl-CoA => Pyruvate. 2 Reduced ferredoxin + Acetyl-CoA + CO2 + 2 H+ <=> 2 Oxidized ferredoxin + Pyruvate + CoA (R01196, EC 1.2.7.11). Catalysed by 2-oxoglutarate/2-oxoacid ferredoxin oxidoreductase subunit alpha: KY5_4744c; 2-oxoglutarate/2-oxoacid ferredoxin oxidoreductase subunit beta: KY5_4743c.
2) Pyruvate => Phosphoenolpyruvate. ATP + Pyruvate + Orthophosphate <=> AMP + Phosphoenolpyruvate + Diphosphate (R00206, EC 2.7.9.1). Catalysed by pyruvate, orthophosphate dikinase: KY5_2558.
3) Phosphoenolpyruvate => Oxaloacetate. Orthophosphate + Oxaloacetate <=> H2O + Phosphoenolpyruvate + CO2 (R00345, EC 4.1.1.31). Catalysed by phosphoenolpyruvate carboxylase: KY5_3330c.
4) Oxaloacetate => (S)-Malate. (S)-Malate + NAD+ <=> Oxaloacetate + NADH + H+ (R00342, EC 1.1.1.37). Catalysed by malate dehydrogenase: KY5_4913.
5) (S)-Malate <=> Fumarate. (S)-Malate <=> Fumarate + H2O (R01082, EC 4.2.1.2). Catalysed by fumarate hydratase, class I: KY5_5170c; fumarate hydratase, class II: KY5_5168c.
6) Fumarate <=> Succinate. Quinone + Succinate <=> Hydroquinone + Fumarate (R02164, EC 1.3.5.1). Catalysed by succinate dehydrogenase flavoprotein subunit: KY5_4959c, KY5_5206c, KY5_7431; succinate dehydrogenase iron-sulfur subunit: KY5_4958c, KY5_5205c, KY5_7432; succinate dehydrogenase cytochrome b subunit: KY5_4961c, KY5_7430; succinate dehydrogenase membrane anchor subunit: KY5_4960c.
7) Succinate => Succinyl-CoA. ATP + Succinate + CoA <=> ADP + Orthophosphate + Succinyl-CoA (R00405, EC 6.2.1.5). Catalysed by succinyl-CoA synthetase alpha subunit: KY5_4900, KY5_6947; succinyl-CoA synthetase beta subunit: KY5_4899, KY5_6946.
8) Succinyl-CoA => 2-Oxoglutarate. 2 Reduced ferredoxin + Succinyl-CoA + CO2 + 2 H+ <=> 2 Oxidized ferredoxin + 2-Oxoglutarate + CoA (R01197, EC 1.2.7.11, 1.2.7.3). Catalysed by 2-oxoglutarate/2-oxoacid ferredoxin oxidoreductase subunit alpha: KY5_4744c; 2-oxoglutarate/2-oxoacid ferredoxin oxidoreductase subunit beta: KY5_4743c.
9) 2-Oxoglutarate => Isocitrate. Isocitrate + NADP+ <=> 2-Oxoglutarate + CO2 + NADPH + H+ (R00267, EC 1.1.1.42). Catalysed by isocitrate dehydrogenase: KY5_1371c.
10) Isocitrate => cis-Aconitate. Isocitrate <=> cis-Aconitate + H2O (R01900, EC 4.2.1.3). Catalysed by aconitate hydratase A / 2-methylisocitrate dehydratase: KY5_6133.
11) cis-Aconitate => Citrate. Citrate <=> cis-Aconitate + H2O (R01325, EC 4.2.1.3). Catalysed by aconitate hydratase A / 2-methylisocitrate dehydratase: KY5_6133.
12) Citrate => (3S)-Citryl-CoA. Reaction R01322. No gene is listed for this step.
13) (3S)-Citryl-CoA => Oxaloacetate + Acetyl-CoA. Reaction R00354. No gene is listed for this step.

Further reactions
* Acetyl-CoA => Malonyl-CoA. ATP + Acetyl-CoA + HCO3- <=> ADP + Orthophosphate + Malonyl-CoA (R00742, EC 6.4.1.2). Catalysed by acetyl-CoA carboxylase, biotin carboxylase subunit: KY5_6661c; acetyl-CoA carboxylase biotin carboxyl carrier protein: KY5_6665c.
* (S)-Methylmalonyl-CoA => (R)-Methylmalonyl-CoA. (R)-Methylmalonyl-CoA <=> (S)-Methylmalonyl-CoA (R02765, EC 5.1.99.1). Catalysed by methylmalonyl-CoA/ethylmalonyl-CoA epimerase: KY5_5516c.
* (R)-Methylmalonyl-CoA <=> Succinyl-CoA (R00833, EC 5.4.99.2). Catalysed by methylmalonyl-CoA mutase: KY5_0405, KY5_0406; methylmalonyl-CoA mutase, N-terminal domain: KY5_4988.
* Acetoacetyl-CoA => Acetyl-CoA. 2 Acetyl-CoA <=> CoA + Acetoacetyl-CoA (R00238, EC 2.3.1.9). Catalysed by acetyl-CoA C-acetyltransferase: KY5_3277, KY5_4612, KY5_5517, KY5_7097, KY5_7681.
* 10-Formyltetrahydrofolate => 5,10-Methenyltetrahydrofolate. 5,10-Methenyltetrahydrofolate + H2O <=> 10-Formyltetrahydrofolate + H+ (R01655, EC 3.5.4.9). Catalysed by methylenetetrahydrofolate dehydrogenase (NADP+) / methenyltetrahydrofolate cyclohydrolase: KY5_4907.
* 5,10-Methenyltetrahydrofolate => 5,10-Methylenetetrahydrofolate. 5,10-Methylenetetrahydrofolate + NADP+ <=> 5,10-Methenyltetrahydrofolate + NADPH (R01220, EC 1.5.1.5). Catalysed by methylenetetrahydrofolate dehydrogenase (NADP+) / methenyltetrahydrofolate cyclohydrolase: KY5_4907.
* 5,10-Methylenetetrahydrofolate => 5-Methyltetrahydrofolate. 5-Methyltetrahydrofolate + NAD+ <=> 5,10-Methylenetetrahydrofolate + NADH + H+ (R07168, EC 1.5.1.54). Catalysed by methylenetetrahydrofolate reductase (NADH): KY5_2086c.
* Acetate => Acetyl-CoA. ATP + Acetate + CoA <=> AMP + Diphosphate + Acetyl-CoA (R00235, EC 6.2.1.1). Catalysed by acetyl-CoA synthetase: KY5_4346c, KY5_6513.

Modules complete in this genome
* Phosphate acetyltransferase-acetate kinase pathway, acetyl-CoA => acetate (M00579)
